Fermt1
Organism: Mus musculus (translated from human by orthology)
Identifier: P59113
Protein name: Fermitin family homolog 1

Regulation collected from pathway and interaction resources:
1. Cul9 (Cullin-9) inhibits Fermt1 [SIGNOR; PMID 35469017]
2. Srpk1 (SRSF protein kinase 1) acts on Fermt1 [HPRD, PhosphoPoint; PMID 9472028]
3. Phosphorylation at Ser174 by Cdk1 [SIGNOR; PMID 35469017]; Ccnb1 [SIGNOR; PMID 35469017]
4. Phosphorylation at Ser176 by Cdk1 [SIGNOR; PMID 35469017]; Ccnb1 [SIGNOR; PMID 35469017]
5. Phosphorylation at Ser179 by Cdk1 [SIGNOR; PMID 35469017]; Ccnb1 [SIGNOR; PMID 35469017]
6. Binding partners, no direction known: Itgb1 [Adhesome, Wang; PMID 14634021]